Exchange and demand reactions in Aerococcus urinaehominis CCUG42038B
Subsystem of EMBL GEMs Aerococcus urinaehominis CCUG42038B, a genome-scale metabolic model of Aerococcus urinaehominis CCUG42038B. It holds 142 reactions.

Boundary reactions, extracellular space, both ways: D-Glucose; H2O; Meso-2,6-Diaminoheptanedioate; 2-Dehydro-D-gluconate; H+; Bicarbonate; 2 Hydroxymethyl phenol; L-Leucine; 3-Oxoadipate; L-alanine-D-glutamate-meso-2,6-diaminoheptanedioate; 4-Hydroxybenzaldehyde; L-Alanine; Chloride; L Arabinitol; 4-Aminobutanoate; Acetaldehyde; Choline; Phosphate; Riboflavin; Adenosine; Inosine; Ammonium; Aminoimidazole-riboside; D-Alanyl-D-alanine; L-Asparagine; L-Cysteine; D-Alanine; L-Glutamine; L-Serine; L-Threonine; L-Arginine; Cys-Gly; Maltose; Maltotriose; N-Acetyl-D-glucosamine(anhydrous)N-Acetylmuramic acid; Fe3+; Arbutin; L-Lysine; Ornithine; L-Aspartate; Potassium; L-Proline; Cellobiose; Methanol; Alpha Methyl D glucoside; Beta Methylglucoside; Butanol; Benzaldehyde; Benzoate; Calcium; Cellulose (n=6 repeating units); Choline sulfate; Citrate; L-Citrulline; Magnesium; Mn2+; Co2+; Zinc; Formate; CO2; Coenzyme A; L-Carnitine; Cytosine; Cu2+; O2; L-Glutamate; Cytidine; Diacetyl; Deoxyadenosine; Deoxycytidine; 2-Dehydro-3-deoxy-D-gluconate; Dimethyl sulfide; Dimethyl sulfoxide; Deoxyribose; D-Serine; Deoxyuridine; Ethanolamine; Fe2+; Enterochelin; Fe-enterobactin; Folate; D-Fructose; Galactitol; D-Glucosamine; D-Glucuronate; Glycerol 3-phosphate; D-Glyceraldehyde; Glycine betaine; Glycerol; Guanosine; Hydrogen sulfide; L-Histidine; 4-Hydroxyphenylacetate; Hydroquinone; Isocitrate; L-Isoleucine; Myo-Inositol; Lactose; L-Lactate; D-Mannose; Two linked disacharide pentapeptide murein units (uncrosslinked, middle of chain); Two disacharide linked murein units, pentapeptide crosslinked tetrapeptide (A2pm->D-ala) (middle of chain); Two disacharide linked murein units, pentapeptide corsslinked tripeptide (A2pm->A2pm) (middle of chain); Three linked disacharide pentapeptide murein units (uncrosslinked, middle of chain); Three disacharide linked murein units (pentapeptide crosslinked tetrapeptide (A2pm->D-ala) tetrapeptide corsslinked tetrapeptide (A2pm->D-ala)) (middle of chain); Melibiose; L-Methionine; L Methionine S oxide; L methionine R oxide; Undecaprenyl-diphospho-N-acetylmuramoyl-(N-acetylglucosamine)-L-ala-D-glu-meso-2,6-diaminopimeloyl-D-ala-D-ala; Undecaprenyl diphosphate; Nicotinate; NMN; Nitrite; Uridine; Orotate; Phthiocerol dimycocerosate A (Mtb); (R)-Pantothenate; Putrescine; Pullulan (n=1200 repeat units, alpha-1,4 and alph-1,6 bounds); Sulfate; Urate; L-Tryptophan; L-Valine; Raffinose; Urea; Salmochelin-S4-Fe-III; Salmochelin-S4; Salicin; D-Sorbitol; Sulfur; Sucrose; Tetrathionate; Thiamin; Thymidine; Undecaprenyl phosphate; Uracil; Xanthine; Xanthosine.

Boundary reactions, cytosol, leaves the system: 5'-deoxyribose; 4-hydroxy-5-methyl-3(2H)-furanone; Lipoate (protein bound).